# Polyamine metabolism > putrescine biosynthesis

Organism: Oryza brachyantha
Source: MapMan bin assignment (PLAZA 5.0)

Polyamine metabolism > putrescine biosynthesis > plastidial/nuclear pathway (5):
LOC102716120, OB02G26950, LOC102700677, OB06G11890, LOC102705461

Polyamine metabolism > putrescine biosynthesis > cytosolic pathway (1):
- OB09G24780

Identifier: 8.1
Parent bin: Polyamine metabolism
Child terms with annotated genes: Polyamine metabolism > putrescine biosynthesis > plastidial/nuclear pathway (5); Polyamine metabolism > putrescine biosynthesis > cytosolic pathway (1)
